Urea degradation in Corallococcus carmarthensis

Class: Nitrogen metabolism. Proteins placed by automatic annotation (unreviewed entries).

Sub-pathway: CO(2) and NH(3) from urea (urease route)
Step 1 of 1: urease (EC 3.5.1.5). Genes: ureA (D7X32_05520, A0A3A8KDW9), ureC (D7X32_05525, A0A3A8KH16)
  urea + 2 H2O + H(+) = hydrogencarbonate + 2 NH4(+) [RHEA:20557]
